Organism: Streptosporangium becharense. Proteins placed by automatic annotation (unreviewed entries).

Other members. Genes: pafA (F4562_000880, A0A7W9IBT1)

Pathway: protein pupylation (protein modification) in Streptosporangium becharense.
